Organism: Komagataeibacter swingsii. Proteins placed by automatic annotation (unreviewed entries).

Sub-pathway: L-threonine from L-aspartate
Step 1 of 5: aspartate kinase (EC 2.7.2.4). Genes: CFR76_03860 (A0A2V4SF07)
  L-aspartate + ATP = 4-phospho-L-aspartate + ADP [RHEA:23776]
Step 2 of 5: aspartate-semialdehyde dehydrogenase (EC 1.2.1.11). Genes: asd (CFR76_05670, A0A2V4R6J3)
  L-aspartate 4-semialdehyde + phosphate + NADP(+) = 4-phospho-L-aspartate + NADPH + H(+) [RHEA:24284]
Step 4 of 5: homoserine kinase (EC 2.7.1.39). Genes: thrB (CFR76_01235, A0A2V4RRJ3)
  L-homoserine + ATP = O-phospho-L-homoserine + ADP + H(+) [RHEA:13985]
Step 5 of 5: threonine synthase (EC 4.2.3.1). Genes: CFR76_07885 (A0A2V4R4K3)
  O-phospho-L-homoserine + H2O = L-threonine + phosphate [RHEA:10840]

Not placed at a step:
Other members. Genes: CFR76_08635 (A0A2V4QYF2)

Pathway: L-threonine biosynthesis (amino-acid biosynthesis) in Komagataeibacter swingsii.
